One subsystem of EMBL GEMs Herbaspirillum frisingense AA6, a genome-scale metabolic model of Herbaspirillum frisingense AA6: 6 reactions and 6 genes.
The model file names no subsystems; reactions are grouped by the subsystem or pathway that their identifiers have in BiGG, VMH, KEGG or MetaCyc, so a group may be only a fragment of its pathway.

reaction | equation | compartment | EC | gene rule | PMID
Allantoinase | Allantoin + H2O => Allantoate + H+ | cytosol | 3.5.2.5 | WP_079217207.1 or WP_079219302.1 | -
Cyanate aminohydrolase | Cyanate + 3 H+ + Bicarbonate => 2 CO2 + Ammonium | cytosol | 4.2.1.104 | WP_079215732.1 | -
Nitric oxide dioxygenase | Nicotinamide adenine dinucleotide - reduced + 2 Nitric oxide + 2 O2 => H+ + Nicotinamide adenine dinucleotide + 2 Nitrate | cytosol | 1.14.12.17 | WP_079214846.1 | -
Ferredoxin-nitrate reductase | 2 H+ + Nitrate + 2 Reduced ferredoxin => H2O + Nitrite + 2 Oxidized ferredoxin | cytosol | 1.7.7.2 | WP_079214539.1 | -
Nitric oxide dioxygenase | Nicotinamide adenine dinucleotide phosphate - reduced + 2 Nitric oxide + 2 O2 => H+ + Nicotinamide adenine dinucleotide phosphate + 2 Nitrate | cytosol | 1.14.12.17 | WP_079214846.1 | -
Ureidoglycolate hydrolase | 2 H+ + H2O + (-)-Ureidoglycolate => CO2 + Glyoxylate + 2 Ammonium | cytosol | 3.5.3.19 | WP_079219256.1 | -

Subsystem: Nitrogen metabolism